Urea cycle in Setophaga kirtlandii

Class: Nitrogen metabolism. Proteins placed by automatic annotation (unreviewed entries).

Sub-pathway: (N(omega)-L-arginino)succinate from L-aspartate and L-citrulline
Step 1 of 1: argininosuccinate synthase (EC 6.3.4.5). Genes: Ass1_0 (SETKIR_R07803, A0A7L0QJ61)
  L-citrulline + L-aspartate + ATP = 2-(N(omega)-L-arginino)succinate + AMP + diphosphate + H(+) [RHEA:10932]
